Organism: Claviceps africana. Proteins placed by automatic annotation (unreviewed entries).

Other members. Genes: TMP1 (E4U42_004882, A0A8K0JEH5)

Pathway: dTTP biosynthesis (pyrimidine metabolism) in Claviceps africana.
